Oxidative Phosphorylation in Selenihalanaerobacter shriftii ATCC BAA 73
Subsystem of EMBL GEMs Selenihalanaerobacter shriftii ATCC BAA 73, a genome-scale metabolic model of Selenihalanaerobacter shriftii ATCC BAA 73. It holds 4 reactions and 4 genes.
The model file names no subsystems; reactions are grouped by the subsystem or pathway that their identifiers have in BiGG, VMH, KEGG or MetaCyc, so a group may be only a fragment of its pathway.

reaction | equation | compartment | EC | gene rule | PMID
Calcium transport via ABC system | ATP [cytosol] + H2O [cytosol] + Calcium [extracellular space] -> ADP [cytosol] + Calcium [cytosol] + H+ [cytosol] + Phosphate [cytosol] | several | 3.6.3.8 | WP_078809234.1 | -
Dimethyl sulfoxide reductase (Demethylmenaquinol 8) | 2-Demethylmenaquinol 8 [cytosol] + Dimethyl sulfoxide [extracellular space] -> 2-Demethylmenaquinone 8 [cytosol] + Dimethyl sulfide [extracellular space] + H2O [extracellular space] | several | - | - | -
Nitrite Reductase (NADH) | 5 H+ + 3 NADH + Nitrite -> 2 H2O + 3 NAD+ + Ammonium | cytosol | 1.7.1.4 | WP_078809726.1 | -
Thioredoxin reductase (NADPH) | H+ + NADPH + Oxidized thioredoxin -> NADP+ + Reduced thioredoxin | cytosol | 1.8.1.9 | WP_078810497.1 or WP_078811148.1 | -